EMBL GEMs Alkanindiges illinoisensis DSM 15370: Reactions with no subsystem
Organism: Alkanindiges illinoisensis DSM 15370
15 reactions and 12 genes.

- NAD+ + 1-Propanol <=> H+ + NADH + Propanal in the cytosol. Alcohol dehydrogenase (propanol) (EC 1.1.1.202), encoded by WP_026470426.1 or WP_026470877.1.
- Arsenate + Reduced thioredoxin => Arsenite + H2O + Oxidized thioredoxin in the cytosol. Arsenate reductase (thioredoxin) (EC 1.20.4.4), encoded by WP_034280370.1.
- 4-Carboxymuconolactone => CO2 + H+ + 5-Oxo-4,5-dihydrofuran-2-acetate in the cytosol. 4 carboxymuconolactone decarboxylase (EC 4.1.1.44), no gene assigned.
- O-Acetyl-L-serine + Thiosulfate => Acetate + S-Sulfo-L-cysteine in the cytosol. CYSS2 (EC 2.5.1.47), encoded by WP_026471449.1.
- (S)-3-Hydroxydodecanoyl-CoA <=> H2O + Trans Dodec 2 enoyl CoA in the cytosol. 3 hydroxyacyl CoA dehydratase  3 hydroxydodecanoyl CoA, encoded by WP_026471451.1.
- Reduced FMN + NADP+ => FMN + H+ + NADPH in the cytosol. NAD(P)H-flavin oxidoreductase (EC 1.5.1.39), encoded by WP_084494783.1.
- Glutaredoxin (oxidized) + 2 Reduced glutathione => Glutaredoxin (reduced) + Oxidized glutathione in the cytosol. Glutaredoxin reductase (EC 1.8.4.2), encoded by WP_026471273.1 or WP_051526578.1.
- Oxidized glutathione + 2 H2O <=> 2 Reduced glutathione + Hydrogen peroxide in the extracellular space. Glutathione peroxidase, encoded by WP_026470547.1.
- 3-Oxohexanoyl-CoA + CoA => Acetyl-CoA + Butanoyl-CoA in the cytosol. 3-ketoacyl-CoA thiolase (EC 2.3.1.9), encoded by WP_026470417.1 or WP_026471485.1 or WP_026471873.1.
- 3-Oxooctanoyl-CoA + CoA => Acetyl-CoA + Hexanoyl-CoA (n-C6:0CoA) in the cytosol. 3-ketoacyl-CoA thiolase (EC 2.3.1.9), encoded by WP_026470417.1 or WP_026471485.1.
- 3-Oxodecanoyl-CoA + CoA => Acetyl-CoA + Octanoyl-CoA (n-C8:0CoA) in the cytosol. 3-ketoacyl-CoA thiolase (EC 2.3.1.9), encoded by WP_026470417.1 or WP_026471485.1.
- 3-Oxododecanoyl-CoA + CoA => Acetyl-CoA + Decanoyl-CoA (n-C10:0CoA) in the cytosol. 3-ketoacyl-CoA thiolase (EC 2.3.1.9), encoded by WP_026470417.1 or WP_026471485.1.
- 3-Oxotetradecanoyl-CoA + CoA => Acetyl-CoA + Dodecanoyl-CoA (n-C12:0CoA) in the cytosol. 3-ketoacyl-CoA thiolase (EC 2.3.1.9), encoded by WP_026470417.1 or WP_026471485.1.
- 3-Oxohexadecanoyl-CoA + CoA => Acetyl-CoA + Tetradecanoyl-CoA (n-C14:0CoA) in the cytosol. 3-ketoacyl-CoA thiolase (EC 2.3.1.9), encoded by WP_026470417.1 or WP_026471485.1.
- 0.000215957 10-Formyltetrahydrofolate + 0.497466 L-Alanine + 0.000215957 S-Adenosyl-L-methionine + 0.286451 L-Arginine + 0.233442 L-Asparagine + 0.233442 L-Aspartate + 52.4155 ATP + 0.00504062 Calcium + 0.00504062 Chloride + 0.000557809 CoA + 9.68419e-05 Co2+ + 0.129292 CTP + 0.000686609 Cu2+ + 0.0886878 L-Cysteine + 0.0253397 DATP + 0.0261638 DCTP + 0.0261638 DGTP + 0.0253397 DTTP + 0.000215957 FAD + 0.00650293 Fe2+ + 0.00756142 Fe3+ + 0.254849 L-Glutamine + 0.254849 L-Glutamate + 0.59329 Glycine + 0.208303 GTP + 47.0666 H2O + 0.0917461 L-Histidine + 0.281354 L-Isoleucine + 0.189029 Potassium + 0.436303 L-Leucine + 0.332324 L-Lysine + 0.148832 L-Methionine + 0.00840103 Magnesium + 0.000215957 5,10-Methylenetetrahydrofolate + 0.000669178 Mn2+ + 9.68419e-05 Menaquinol 8 + 0.00177318 NAD+ + 0.000432883 NADP+ + 0.179414 L-Phenylalanine + 0.214074 L-Proline + 0.000215957 Pyridoxal 5'-phosphate + 0.000215957 Riboflavin + 0.208977 L-Serine + 0.004201 Sulfate + 0.000215957 5,6,7,8-Tetrahydrofolate + 0.000215957 Thiamine diphosphate + 0.245675 L-Threonine + 0.0550478 L-Tryptophan + 0.133541 L-Tyrosine + 0.0968419 Undecaprenyl-diphospho-N-acetylmuramoyl-(N-acetylglucosamine)-L-ala-D-glu-meso-2,6-diaminopimeloyl-D-ala-D-ala + 0.139553 UTP + 0.409798 L-Valine + 0.000330231 Zinc => 52.2462 ADP + 52.2462 H+ + 52.242 Phosphate + 0.749462 Diphosphate in the cytosol. Biomass reaction, no gene assigned.

Genes: WP_026470426.1, WP_026470877.1, WP_034280370.1, WP_026471449.1, WP_026471451.1, WP_084494783.1, WP_026471273.1, WP_051526578.1, WP_026470547.1, WP_026470417.1, WP_026471485.1, WP_026471873.1